Cytoskeleton organisation > nuclear dynamics > nuclear shape determination > lamin-like protein (CRWN)
Miscanthus sinensis, MapMan bin assignment (PLAZA 5.0)

Identifier: 20.4.3.1
Parent bin: Cytoskeleton organisation > nuclear dynamics > nuclear shape determination

Genes assigned to this bin (4):
Misin05G283300, Misin06G274600, Misin07G463400, Misin08G258700
